Carbapenem biosynthesis - Piscinibacterium candidicorallinum
KEGG pathway pcaz00332
Organism: Piscinibacterium candidicorallinum (Prokaryotes > Bacteria > Betaproteobacteria > Piscinibacterium)
The steps and any description are KEGG's general ones. This genome's genes are matched to them by orthology.
Only part of this genome's gene assignments is listed here.
Class: Metabolism > Biosynthesis of other secondary metabolites

Reactions:
L-Glutamate => L-Glutamyl 5-phosphate. ATP + L-Glutamate <=> ADP + L-Glutamyl 5-phosphate (R00239, EC 2.7.2.11). Catalysed by glutamate 5-kinase: proB (ACMDW7_03970).
